Biotin biosynthesis in Porphyromonas gingivalis ATCC 33277

Class: Cofactor biosynthesis. Proteins placed by automatic annotation (unreviewed entries).

Sub-pathway: 7,8-diaminononanoate from 8-amino-7-oxononanoate (SAM route)
Step 1 of 1: adenosylmethionine--8-amino-7-oxononanoate transaminase (EC 2.6.1.62). Genes: bioA (PGN_0133, B2RH07)
  (8S)-8-amino-7-oxononanoate + S-adenosyl-L-methionine = S-adenosyl-4-methylsulfanyl-2-oxobutanoate + (7R,8S)-7,8-diammoniononanoate [RHEA:16861]

Sub-pathway: biotin from 7,8-diaminononanoate
Step 1 of 2: dethiobiotin synthase (EC 6.3.3.3). Genes: bioD (PGN_1997, B2RMC0)
  (7R,8S)-7,8-diammoniononanoate + CO2 + ATP = (4R,5S)-dethiobiotin + ADP + phosphate + 3 H(+) [RHEA:15805]
  (7R,8S)-8-amino-7-(carboxyamino)nonanoate + ATP = (4R,5S)-dethiobiotin + ADP + phosphate + H(+) [RHEA:63684]

Not placed at a step:
Member: malonyl-[acyl-carrier protein] O-methyltransferase (EC 2.1.1.197). Genes: bioC (PGN_0469, B2RHZ3)
  malonyl-[ACP] + S-adenosyl-L-methionine = malonyl-[ACP] methyl ester + S-adenosyl-L-homocysteine [RHEA:17105]
